Protein homeostasis > proteolysis > cysteine-type peptidase activities > C50-class protease separase (AESP)
Glycine max, MapMan bin assignment (MapMan store resource 533)

Identifier: 19.4.1.6
Parent bin: Protein homeostasis > proteolysis > cysteine-type peptidase activities

Genes assigned to this bin (2):
- LOC100791010 (separase)
- LOC100805306 (separase)
